One subsystem of EMBL GEMs Roseovarius pacificus DSM 29589, a genome-scale metabolic model of Roseovarius pacificus DSM 29589: 3 reactions and 2 genes.
The model file names no subsystems; reactions are grouped by the subsystem or pathway that their identifiers have in BiGG, VMH, KEGG or MetaCyc, so a group may be only a fragment of its pathway.

reaction | equation | compartment | EC | gene rule | PMID
4 carboxy 2 hydroxymuconate 6 semialdehyde dehydrogenase | H2O + Nicotinamide adenine dinucleotide + 2-Hydroxy-5-carboxymethylmuconate-Semialdehyde -> 2 H+ + Nicotinamide adenine dinucleotide - reduced + 5-Carboxymethyl-2-hydroxymuconate | cytosol | 1.2.1.60 | - | -
2-hydroxyhepta-2,4-diene-1,7-dioate isomerase | 2-Hydroxyhepta-2-4-dienedioate <-> 2-Oxohept-3-ene-1,7-dioate | cytosol | - | WP_073034789.1 or WP_073035489.1 | -
2-oxo-hept-3-ene-1,7-dioate hydratase | H2O + 2-Oxohept-3-ene-1,7-dioate -> 2,4-Dihydroxyhept-2-enedioate | cytosol | 4.2.1.- | - | -

Genes: WP_073034789.1, WP_073035489.1

Subsystem: Tyrosine metabolism